Organism: Elaeis guineensis
Source: MapMan bin assignment (PLAZA 5.0)

Genes assigned to this bin (4):
p5.00_sc00001_p0039, p5.00_sc00005_p0261, p5.00_sc00030_p0031, p5.00_sc05265_p0001

MapMan bin: Phytohormone action > jasmonic acid > biosynthesis > allene oxidase synthase (AOS)
Identifier: 11.7.1.3
Parent bin: Phytohormone action > jasmonic acid > biosynthesis
